Organism: Bacteroides sp. 1_1_14
Category: Metabolic
Propagated by homology from PW000817

Summary:
The biosynthesis of threonine starts with oxalacetic acid interacting with an L-glutamic acid through an aspartate aminotransferase resulting in a oxoglutaric acid and an L-aspartic acid. The latter compound is then phosphorylated by an ATP driven Aspartate kinase resulting in an a release of an ADP and an L-aspartyl-4-phosphate. L-aspartyl-4-phosphate then interacts with a hydrogen ion through an NADPH driven aspartate semialdehyde dehydrogenase resulting in the release of a phosphate, an NADP and a L-aspartate-semialdehyde. The latter compound interacts with a hydrogen ion through a NADPH driven aspartate kinase / homoserine dehydrogenase resulting in the release of an NADP and a L-homoserine. L-homoserine is phosphorylated through an ATP driven homoserine kinase resulting in the release of an ADP, a hydrogen ion and a O-phosphohomoserine. O-phosphohomoserine then interacts with a water molecule and threonine synthase resulting in the release of a phosphate and an L-threonine.

Proteins:
2-amino-3-ketobutyrate coenzyme A ligase; Aminotransferase; Aspartokinase; Aspartate-semialdehyde dehydrogenase; 4-diphosphocytidyl-2-C-methyl-D-erythritol kinase; Threonine synthase; Phosphotransferase

Genes in the diagram:
kbl, HMPREF9007_03827, HMPREF9007_01517, HMPREF9007_03312, asd, HMPREF9007_04791, ispE, HMPREF9007_03483, HMPREF9007_04793, HMPREF9007_02982

Compounds and other labels in the diagram:
a [protein]-(L-serine/L-threonine) ; a [protein]-(L-serine/L-threonine) phosphate; Acetyl-CoA; Adenosine diphosphate; Adenosine triphosphate; Aminomalonic acid; Calcium; Coenzyme A; Glycine; Hydrogen Ion; L-2-Amino-3-oxobutanoic acid; L-Aspartate-semialdehyde; L-Aspartic acid; L-Aspartyl-4-phosphate; L-Glutamic acid; L-Homoserine; L-Threonine; NAD; NADH; NAD  H+; NADP; NADPH; O-Phosphohomoserine; Oxalacetic acid; Oxoglutaric acid; Phosphate; Protein; Pyridoxal 5'-phosphate; Water; Zinc (II) ion

Reactions among these elements:
1. L-Aspartate-semialdehyde + Phosphate + NADP <= L-Aspartyl-4-phosphate + NADPH + Hydrogen Ion; enzyme: Aspartate-semialdehyde dehydrogenase
2. O-Phosphohomoserine + Water => Phosphate + L-Threonine; enzyme: threonine synthase

Pathway: Threonine Biosynthesis (PW408875)